Organism: Certhia brachydactyla. Proteins placed by automatic annotation (unreviewed entries).

Sub-pathway: UDP-alpha-D-xylose from UDP-alpha-D-glucuronate
Step 1 of 1: UDP-glucuronate decarboxylase (EC 4.1.1.35). Genes: Uxs1 (CERBRA_R14809, A0A7L1WXQ5)
  UDP-alpha-D-glucuronate + H(+) = UDP-alpha-D-xylose + CO2 [RHEA:23916]

Pathway: UDP-alpha-D-xylose biosynthesis (nucleotide-sugar biosynthesis) in Certhia brachydactyla.
